Histidine metabolism - Leptospirillum sp. Group II
KEGG pathway leg00340
Organism: Leptospirillum sp. Group II (Prokaryotes > Bacteria > Nitrospirota > Leptospirillum)
The steps and any description are KEGG's general ones. This genome's genes are matched to them by orthology.
Class: Metabolism > Amino acid metabolism

## Histidine biosynthesis, PRPP => histidine (module M00026, partly present)
Step 1: 5-Phospho-alpha-D-ribose 1-diphosphate <=> 1-(5-Phospho-D-ribosyl)-ATP. 1-(5-Phospho-D-ribosyl)-ATP + Diphosphate <=> ATP + 5-Phospho-alpha-D-ribose 1-diphosphate (R01071, EC 2.4.2.17). Catalysed by ATP phosphoribosyltransferase: ABH19_12230; ATP phosphoribosyltransferase regulatory subunit: ABH19_06280.
Step 2: 1-(5-Phospho-D-ribosyl)-ATP => Phosphoribosyl-AMP. 1-(5-Phospho-D-ribosyl)-ATP + H2O <=> Phosphoribosyl-AMP + Diphosphate (R04035, EC 3.6.1.31). Catalysed by phosphoribosyl-AMP cyclohydrolase / phosphoribosyl-ATP pyrophosphohydrolase: ABH19_12195.
Step 3: Phosphoribosyl-AMP => 5-(5-Phospho-D-ribosylaminoformimino)-1-(5-phosphoribosyl)-imidazole-4-carboxamide. Phosphoribosyl-AMP + H2O <=> 5-(5-Phospho-D-ribosylaminoformimino)-1-(5-phosphoribosyl)-imidazole-4-carboxamide (R04037, EC 3.5.4.19). Catalysed by phosphoribosyl-AMP cyclohydrolase / phosphoribosyl-ATP pyrophosphohydrolase: ABH19_12195.
Step 4: 5-(5-Phospho-D-ribosylaminoformimino)-1-(5-phosphoribosyl)-imidazole-4-carboxamide <=> N-(5'-Phospho-D-1'-ribulosylformimino)-5-amino-1-(5''-phospho-D-ribosyl)-4-imidazolecarboxamide (R04640, EC 5.3.1.16). Catalysed by phosphoribosylformimino-5-aminoimidazole carboxamide ribotide isomerase: ABH19_12205.
Step 5: N-(5'-Phospho-D-1'-ribulosylformimino)-5-amino-1-(5''-phospho-D-ribosyl)-4-imidazolecarboxamide => D-erythro-1-(Imidazol-4-yl)glycerol 3-phosphate. N-(5'-Phospho-D-1'-ribulosylformimino)-5-amino-1-(5''-phospho-D-ribosyl)-4-imidazolecarboxamide + L-Glutamine <=> D-erythro-1-(Imidazol-4-yl)glycerol 3-phosphate + 1-(5'-Phosphoribosyl)-5-amino-4-imidazolecarboxamide + L-Glutamate (R04558, EC 4.3.2.10). Catalysed by imidazole glycerol-phosphate synthase subunit HisF: ABH19_12200; imidazole glycerol-phosphate synthase subunit HisH: ABH19_12210.
Step 6: D-erythro-1-(Imidazol-4-yl)glycerol 3-phosphate => 3-(Imidazol-4-yl)-2-oxopropyl phosphate. D-erythro-1-(Imidazol-4-yl)glycerol 3-phosphate <=> 3-(Imidazol-4-yl)-2-oxopropyl phosphate + H2O (R03457, EC 4.2.1.19). Catalysed by imidazoleglycerol-phosphate dehydratase: ABH19_12215.
Step 7: 3-(Imidazol-4-yl)-2-oxopropyl phosphate <=> L-Histidinol phosphate. L-Histidinol phosphate + 2-Oxoglutarate <=> 3-(Imidazol-4-yl)-2-oxopropyl phosphate + L-Glutamate (R03243, EC 2.6.1.9). Catalysed by histidinol-phosphate aminotransferase: ABH19_12220.
Step 8: L-Histidinol phosphate => L-Histidinol. Reaction R03013. No gene is listed for this step.
Step 9: L-Histidinol => L-Histidinal. L-Histidinol + NAD+ <=> L-Histidinal + NADH + H+ (R03012, EC 1.1.1.23). Catalysed by histidinol dehydrogenase: ABH19_12225.
Step 10: L-Histidinal => L-Histidine. L-Histidinal + H2O + NAD+ <=> L-Histidine + NADH + H+ (R01163, EC 1.1.1.23). Catalysed by histidinol dehydrogenase: ABH19_12225.
